UDP-alpha-D-glucuronate biosynthesis in Silvibacterium bohemicum

Class: Nucleotide-sugar biosynthesis. Proteins placed by automatic annotation (unreviewed entries).

Sub-pathway: UDP-alpha-D-glucuronate from UDP-alpha-D-glucose
Step 1 of 1: UDP-glucose 6-dehydrogenase (EC 1.1.1.22). Genes: HNQ77_002125 (A0A841JRY8)
  UDP-alpha-D-glucose + 2 NAD(+) + H2O = UDP-alpha-D-glucuronate + 2 NADH + 3 H(+) [RHEA:23596]
